N(7)-methylguanine-tRNA biosynthesis in Ornithinibacillus caprae

Class: tRNA modification. Proteins placed by automatic annotation (unreviewed entries).

Member: tRNA (guanine(46)-N(7))-methyltransferase (EC 2.1.1.33). Genes: trmB (GMD78_00060, A0A6N8FDR7)
  guanosine(46) in tRNA + S-adenosyl-L-methionine = N(7)-methylguanosine(46) in tRNA + S-adenosyl-L-homocysteine [RHEA:42708]
